Organism: Solanum pennellii
Source: SpennelliiCyc enzyme list, placed on PMN pathways by enzyme name (computationally predicted pathway/genome database)

Reaction steps:
1. L-quinate + (E)-4-coumaroyl-CoA => trans-5-O-(4-coumaroyl)-D-quinate + coenzyme A (EC 2.3.1.133)
   no enzyme is linked to this step in the database
2. shikimate + (E)-4-coumaroyl-CoA => 4-coumaroylshikimate + coenzyme A (EC 2.3.1.133)
   enzyme: shikimate O-hydroxycinnamoyltransferase, encoded by Sopen12g032110, Sopen01g049320, Sopen01g049330, Sopen01g049340, Sopen02g013730, Sopen08g001860, Sopen09g007140, Sopen03g036510, Sopen10g025510, Sopen05g031180, Sopen05g031190, Sopen05g031200
3. 4-coumaroylshikimate + NADPH + dioxygen + H+ => 5-O-caffeoylshikimate + NADP+ + H2O (EC 1.14.13.36)
   enzyme: p-coumaroyl ester 3'-hydroxylase, encoded by Sopen10g005100
4. 5-O-caffeoylshikimate + coenzyme A => (E)-caffeoyl-CoA + shikimate (EC 2.3.1)
   no enzyme is linked to this step in the database
5. H+ + trans-5-O-(4-coumaroyl)-D-quinate + dioxygen + NADPH => chlorogenate + H2O + NADP+ (EC 1.14.13.36)
   enzyme: trans-5-O-(4-coumaroyl)-D-quinate,NADPH:oxygen oxidoreductase (3-hydroxylating), encoded by Sopen10g005100, Sopen10g028890, Sopen10g028900, Sopen10g028910, Sopen01g004880
   follows step 1
6. chlorogenate + coenzyme A <=> (E)-caffeoyl-CoA + L-quinate (EC 2.3.1)
   no enzyme is linked to this step in the database
7. S-adenosyl-L-methionine + (E)-caffeoyl-CoA => H+ + feruloyl-CoA + S-adenosyl-L-homocysteine (EC 2.1.1.104)
   enzyme: caffeoyl-CoA O-methyltransferase, encoded by Sopen01g050080, Sopen08g002780, Sopen02g037810, Sopen02g037820, Sopen02g037830, Sopen03g006050, Sopen10g021310, Sopen04g026130, Sopen05g022660, Sopen05g025750
   follows step 4

Genes (27): Sopen12g032110, Sopen01g049320, Sopen01g049330, Sopen01g049340, Sopen02g013730, Sopen08g001860, Sopen09g007140, Sopen03g036510, Sopen10g025510, Sopen05g031180, Sopen05g031190, Sopen05g031200, Sopen10g005100, Sopen10g028890, Sopen10g028900, Sopen10g028910, Sopen01g004880, Sopen01g050080, Sopen08g002780, Sopen02g037810, Sopen02g037820, Sopen02g037830, Sopen03g006050, Sopen10g021310, Sopen04g026130, Sopen05g022660, Sopen05g025750

The pathway described above is: chlorogenic acid biosynthesis I

Identifier: PWY-6039
Pathway class: Cinnamate Biosynthesis
Linked pathways: (E)-4-coumaroyl-CoA -> phenylpropanoid biosynthesis, initial reactions
Evidence in the reference record: computational

Summary (from the reference record of this pathway):
Chlorogenic acids (CGAs) are a group of soluble phenolic compounds that are produced by a variety of plants, including Coffea canephora (robusta coffee). CGAs include esters formed between certain hydroxycinnamic acids and quinate or its derivative shikimate. The most common CGA compound is 5-caffeoylquinate (5-CQA) [PMID 17333503]. Other main groups of CGAs identified in green coffee beans include other CQA isomers, as well as dicaffeoylquinic and feruloylquinic acid isomers [PMID 12861362]. CGAs fulfil various physiological roles in plants. For example, they are known to be involved in the protection of plants from abiotic stresses such as UV damage and in increased resistance to bacterial infections [PMID 15107863]. Biosynthesis of 5-CQA can be catalyzed by the cytochrome P450 enzyme, CYP98A36. However, that enzyme can only hydroxylate the chlorogenic acid precursor 4-coumaroyl quinate. Another enzyme, CYP98A35, is able to metabolize both 4-coumaroyl quinate and 4-coumaroylshikimate with the same efficiency. CGA biosynthesis and accumulation occurred mainly in the shoot tip and in the phloem of the vascular bundles. The biosynthetic activity of chlorogenic acids was clearly reduced in ripening and ripe seeds, especially in Coffea canephora [PMID 18069248]. An alternate pathway for CGA biosynthesis is described in chlorogenic acid biosynthesis II.
